Organism: Solitalea canadensis DSM 3403. Proteins placed by automatic annotation (unreviewed entries).

Member: thymidylate synthase (EC 2.1.1.45). Genes: thyA (Solca_2292, H8KUG9)
  dUMP + (6R)-5,10-methylene-5,6,7,8-tetrahydrofolate = 7,8-dihydrofolate + dTMP [RHEA:12104]

Pathway: dTTP biosynthesis (pyrimidine metabolism) in Solitalea canadensis DSM 3403.
